One subsystem of EMBL GEMs Thermus oshimai JL 2, a genome-scale metabolic model of Thermus oshimai JL 2: 3 reactions and 4 genes.
The model file names no subsystems; reactions are grouped by the subsystem or pathway that their identifiers have in BiGG, VMH, KEGG or MetaCyc, so a group may be only a fragment of its pathway.

- ATP + CoA + Propionate (n-C3:0) => AMP + Propanoyl-CoA + Diphosphate in the cytosol. Acetyl-CoA synthase (propionate) (EC 6.2.1.17), encoded by WP_016329061.1 or WP_016329499.1.
- ATP + Bicarbonate + Propanoyl-CoA => ADP + H+ + (S)-Methylmalonyl-CoA + Phosphate in the cytosol. Propionyl-CoA carboxylase (EC 6.4.1.3), encoded by WP_016329722.1.
- CoA + NAD+ + (S)-Methylmalonate semialdehyde => CO2 + NADH + Propanoyl-CoA in the cytosol. (S)-Methylmalonate semialdehyde:NAD+ oxidoreductase (CoA-propanoylating) (EC 1.2.1.27), encoded by WP_015065421.1.

Genes: WP_016329061.1, WP_016329499.1, WP_015065421.1, WP_016329722.1

Subsystem: Propanoate metabolism